Organism: Glycine max
Source: MapMan bin assignment (PLAZA 5.0)

Genes assigned to this bin (6):
LOC100787121, LOC100787551, LOC100790560, LOC100812287, LOC100817228, LOC100818180

MapMan bin: Lipid metabolism > fatty acid biosynthesis > citrate shuttle > ATP-dependent citrate lyase heterodimer > alpha chain
Identifier: 5.1.1.2.1
Parent bin: Lipid metabolism > fatty acid biosynthesis > citrate shuttle > ATP-dependent citrate lyase heterodimer
